Phosphatidylethanolamine biosynthesis in Aspergillus nidulans FGSC A4

Class: Phospholipid metabolism. Proteins placed by automatic annotation (unreviewed entries).

Sub-pathway: phosphatidylethanolamine from CDP-diacylglycerol
Step 1 of 2: CDP-diacylglycerol--serine O-phosphatidyltransferase (EC 2.7.8.8). Genes: ANIA_10701 (C8VFT4)
  a CDP-1,2-diacyl-sn-glycerol + L-serine = a 1,2-diacyl-sn-glycero-3-phospho-L-serine + CMP + H(+) [RHEA:16913]
Step 2 of 2: phosphatidylserine decarboxylase (EC 4.1.1.65). Genes: PSD2 (ANIA_03188, C8VIC5), PSD1 (ANIA_00910, Q5BEX0)
  a 1,2-diacyl-sn-glycero-3-phospho-L-serine + H(+) = a 1,2-diacyl-sn-glycero-3-phosphoethanolamine + CO2 [RHEA:20828]

Not placed at a step:
Other members. Genes: ANIA_07989 (C8V5L0), ANIA_04303 (C8V991)
